L-arginine biosynthesis in Cnuella takakiae

Class: Amino-acid biosynthesis. Proteins placed by automatic annotation (unreviewed entries).

Sub-pathway: N(2)-acetyl-L-ornithine from L-glutamate
Step 2 of 4: acetylglutamate kinase (EC 2.7.2.8). Genes: argB (SAMN05444008_104291, A0A1M4YIJ3)
  N-acetyl-L-glutamate + ATP = N-acetyl-L-glutamyl 5-phosphate + ADP [RHEA:14629]
Step 3 of 4: N-acetyl-gamma-glutamyl-phosphate reductase (EC 1.2.1.38). Genes: argC (SAMN05444008_104288, A0A1M4YI47)
  N-acetyl-L-glutamate 5-semialdehyde + phosphate + NADP(+) = N-acetyl-L-glutamyl 5-phosphate + NADPH + H(+) [RHEA:21588]

Sub-pathway: carbamoyl phosphate from bicarbonate
Step 1 of 1: carbamoyl-phosphate synthase (glutamine-hydrolyzing) (EC 6.3.5.5). Genes: carA (SAMN05444008_107129, A0A1M5B4R3)
  hydrogencarbonate + L-glutamine + 2 ATP + H2O = carbamoyl phosphate + L-glutamate + 2 ADP + phosphate + 2 H(+) [RHEA:18633]
  L-glutamine + H2O = L-glutamate + NH4(+) [RHEA:15889]

Sub-pathway: L-arginine from L-ornithine and carbamoyl phosphate
Step 3 of 3: argininosuccinate lyase (EC 4.3.2.1). Genes: argH (SAMN05444008_104293, A0A1M4YJ40)
  2-(N(omega)-L-arginino)succinate = fumarate + L-arginine [RHEA:24020]

Not placed at a step:
Member: N-succinylornithine carbamoyltransferase (EC 2.1.3.11). Genes: argF' (SAMN05444008_104290, A0A1M4YIG0)
  N(2)-succinyl-L-ornithine + carbamoyl phosphate = N(2)-succinyl-L-citrulline + phosphate + H(+) [RHEA:25884]
Other members. Genes: SAMN05444008_104287 (A0A1M4YI19)
